Glyoxylate cycle in Chromobacterium sinusclupearum

Class: Carbohydrate metabolism. Proteins placed by automatic annotation (unreviewed entries).

Sub-pathway: (S)-malate from isocitrate
Step 2 of 2: malate synthase (EC 2.3.3.9). Genes: C2134_06610 (A0A2K4MRN1)
  glyoxylate + acetyl-CoA + H2O = (S)-malate + CoA + H(+) [RHEA:18181]
